UDP-N-acetylmuramoyl-pentapeptide biosynthesis III (meso-DAP-containing)

Organism: Streptococcus pneumoniae TIGR4
Source: SPNE170187Cyc 17.0 (computationally predicted pathway/genome database)

Identifier: PWY-6387
Pathway class: UDP-N-Acetylmuramoyl-Pentapeptide Biosynthesis
Part of: peptidoglycan biosynthesis III (mycobacteria); peptidoglycan biosynthesis I (meso-diaminopimelate containing)
Linked pathways: L-alanine -> alanine biosynthesis I; meso-diaminopimelate -> lysine biosynthesis I; D-alanine -> alanine biosynthesis I; UDP-N-acetyl-α-D-glucosamine -> UDP-N-acetyl-D-glucosamine biosynthesis I
Evidence: computational

Reactions in order:
1. UDP-N-acetyl-α-D-glucosamine + phosphoenolpyruvate => UDP-N-acetyl-α-D-glucosamine-enolpyruvate + phosphate (EC 2.5.1.7; UDPNACETYLGLUCOSAMENOLPYRTRANS-RXN)
   enzyme: UDP-N-acetylglucosamine 1-carboxyvinyltransferase, encoded by SP_1081, SP_1966; located in cytoplasm
2. H+ + NADPH + UDP-N-acetyl-α-D-glucosamine-enolpyruvate => NADP+ + UDP-N-α-D-acetylmuramate (EC 1.1.1.158; UDPNACETYLMURAMATEDEHYDROG-RXN)
   enzyme: UDP-N-acetylenolpyruvoylglucosamine reductase, encoded by murB (SP_1390); located in cytoplasm
3. L-alanine + UDP-N-α-D-acetylmuramate + ATP => H+ + UDP-N-acetylmuramyl-L-Ala + phosphate + ADP (EC 6.3.2.8; UDP-NACMUR-ALA-LIG-RXN)
   enzyme: UDP-N-acetylmuramate--L-alanine ligase, encoded by murC (SP_1521); located in cytoplasm
4. L-glutamate => D-glutamate (EC 5.1.1.3; GLUTRACE-RXN)
   enzyme: glutamate racemase, encoded by SP_1881; located in cytoplasm
5. UDP-N-acetylmuramyl-L-Ala + D-glutamate + ATP => H+ + UDP-N-acetylmuramoyl-L-alanyl-D-glutamate + phosphate + ADP (EC 6.3.2.9; UDP-NACMURALA-GLU-LIG-RXN)
   enzyme: UDP-N-acetylmuramoyl-L-alanyl-D-glutamate synthetase, encoded by murD (SP_0688); located in cytoplasm
   follows step 3
6. UDP-N-acetylmuramoyl-L-alanyl-D-glutamate + meso-diaminopimelate + ATP => H+ + UDP-N-acetylmuramoyl-L-alanyl-D-glutamyl-meso-2,6-diaminopimelate + phosphate + ADP (EC 6.3.2.13; UDP-NACMURALGLDAPLIG-RXN)
   enzyme: UDP-N-acetylmuramoylalanyl-D-glutamate--L-lysine ligase, encoded by murE (SP_1530); located in cytoplasm
7. 2 D-alanine + ATP => H+ + D-alanyl-D-alanine + phosphate + ADP (EC 6.3.2.4; DALADALALIG-RXN)
   enzyme: D-alanyl-alanine synthetase A, encoded by ddl (SP_1671); located in cytoplasm
8. UDP-N-acetylmuramoyl-L-alanyl-D-glutamyl-meso-2,6-diaminopimelate + D-alanyl-D-alanine + ATP => H+ + UDP-N-acetylmuramoyl-L-alanyl-D-glutamyl-meso-2,6-diaminopimelyl-D-alanyl-D-alanine + phosphate + ADP (EC 6.3.2.10; UDP-NACMURALGLDAPAALIG-RXN)
   enzyme: UDP-N-acetylmuramoylalanyl-D-glutamyl-2,6-diaminopimelate--D-alanyl-D-alanyl ligase, encoded by SP_1670; located in cytoplasm
   follows step 6

Genes (9): SP_1081, SP_1966, murB, murC, SP_1881, murD, murE, ddl, SP_1670
